# Chromatin organisation > post-translational histone modification > histone lysine methylation > class-I histone methyltransferase activities > PRC2 histone methylation complex > associated protein factors > PRC2-recruiting factor (TRB)

Organism: Triticum dicoccoides
Source: MapMan bin assignment (PLAZA 5.0)

Genes assigned to this bin (6):
LOC119268280, LOC119297962, LOC119298989, LOC119307312, LOC119311696, TRIDC3BG036110

Identifier: 12.3.3.2.1.2.1
Parent bin: Chromatin organisation > post-translational histone modification > histone lysine methylation > class-I histone methyltransferase activities > PRC2 histone methylation complex > associated protein factors
